5-methoxycarbonylmethyl-2-thiouridine-tRNA biosynthesis in Hermetia illucens

Class: tRNA modification. Proteins placed by automatic annotation (unreviewed entries).

Member: tRNA carboxymethyluridine synthase (EC 2.3.1.311). Genes: HERILL_LOCUS3082 (A0A7R8UFI2)
  uridine(34) in tRNA + acetyl-CoA + S-adenosyl-L-methionine + H2O = 5-(carboxymethyl)uridine(34) in tRNA + 5'-deoxyadenosine + L-methionine + CoA + 2 H(+) [RHEA:61020]
Other members. Genes: HERILL_LOCUS5873 (A0A7R8ULR2), HERILL_LOCUS7001 (A0A7R8UNI2), HERILL_LOCUS7182 (A0A7R8UQP4), HERILL_LOCUS11471 (A0A7R8UXE3), HERILL_LOCUS13678 (A0A7R8V410), HERILL_LOCUS15177 (A0A7R8V547), HERILL_LOCUS6432 (A0A7R8YTB6), HERILL_LOCUS6349 (A0A7R8YV26)
